# Propanoate metabolism - Pseudoalteromonas piscicida
KEGG pathway ppis00640
Organism: Pseudoalteromonas piscicida (Prokaryotes > Bacteria > other Gammaproteobacteria > Pseudoalteromonas)
Projected from a reference pathway through KEGG orthologs, so not all of it need apply to this organism.
Class: Metabolism > Carbohydrate metabolism

Methylcitrate cycle (module M00982, complete in this genome):
(1) Oxaloacetate + Propanoyl-CoA <=> 2-Methylcitrate. 2-Methylcitrate + CoA <=> Propanoyl-CoA + Oxaloacetate + H2O (R00931, EC 2.3.3.5). Catalysed by 2-methylcitrate synthase: B1L02_22035.
(2) 2-Methylcitrate => 2-Methyl-trans-aconitate. 2-Methylcitrate <=> 2-Methyl-trans-aconitate + H2O (R11263, EC 4.2.1.117). Catalysed by 2-methylcitrate dehydratase (2-methyl-trans-aconitate forming): acnD (B1L02_22040).
(3) 2-Methyl-trans-aconitate <=> (Z)-But-2-ene-1,2,3-tricarboxylate (R11264, EC 5.3.3.-). Catalysed by 2-methylaconitate isomerase: prpF (B1L02_22045).
(4) (Z)-But-2-ene-1,2,3-tricarboxylate <=> (2S,3R)-3-Hydroxybutane-1,2,3-tricarboxylate. (2S,3R)-3-Hydroxybutane-1,2,3-tricarboxylate <=> (Z)-But-2-ene-1,2,3-tricarboxylate + H2O (R04425, EC 4.2.1.99). Catalysed by aconitate hydratase 2 / 2-methylisocitrate dehydratase: acnB (B1L02_00735); aconitate hydratase A / 2-methylisocitrate dehydratase: acnA (B1L02_01495).
(5) (2S,3R)-3-Hydroxybutane-1,2,3-tricarboxylate <=> Succinate. (2S,3R)-3-Hydroxybutane-1,2,3-tricarboxylate <=> Pyruvate + Succinate (R00409, EC 4.1.3.30). Catalysed by isocitrate/methylisocitrate lyase: B1L02_20815; methylisocitrate lyase: B1L02_22030.
(6) Succinate => Fumarate. Quinone + Succinate <=> Hydroquinone + Fumarate (R02164, EC 1.3.5.1). Catalysed by succinate dehydrogenase flavoprotein subunit: B1L02_07660; succinate dehydrogenase iron-sulfur subunit: sdhB (B1L02_07665); succinate dehydrogenase cytochrome b subunit: sdhC (B1L02_07650); succinate dehydrogenase membrane anchor subunit: sdhD (B1L02_07655).
(7) Fumarate => (S)-Malate. (S)-Malate <=> Fumarate + H2O (R01082, EC 4.2.1.2). Catalysed by fumarate hydratase, class I: B1L02_10600; fumarate hydratase, class II: aspA (B1L02_00200).
(8) (S)-Malate => Oxaloacetate. (S)-Malate + NAD+ <=> Oxaloacetate + NADH + H+ (R00342, EC 1.1.1.37). Catalysed by malate dehydrogenase: B1L02_03235.

Further reactions:
Propenoyl-CoA <=> 3-Hydroxypropionyl-CoA. 3-Hydroxypropionyl-CoA <=> Propenoyl-CoA + H2O (R03045, EC 4.2.1.17). Catalysed by 3-hydroxyacyl-CoA dehydrogenase / enoyl-CoA hydratase / 3-hydroxybutyryl-CoA epimerase: B1L02_19255; 3-hydroxyacyl-CoA dehydrogenase / enoyl-CoA hydratase / 3-hydroxybutyryl-CoA epimerase / enoyl-CoA isomerase: B1L02_00050.
3-Oxopropanoate => Acetyl-CoA. 3-Oxopropanoate + CoA + NAD+ <=> Acetyl-CoA + CO2 + NADH + H+ (R00705, EC 1.2.1.18, 1.2.1.27). Catalysed by malonate-semialdehyde dehydrogenase (acetylating) / methylmalonate-semialdehyde dehydrogenase: mmsA (B1L02_09215).
3-Oxopropanoate => Acetyl-CoA. 3-Oxopropanoate + CoA + NADP+ <=> Acetyl-CoA + CO2 + NADPH + H+ (R00706, EC 1.2.1.18). Catalysed by malonate-semialdehyde dehydrogenase (acetylating) / methylmalonate-semialdehyde dehydrogenase: mmsA.
Propanoyl-CoA <=> Propionyladenylate. Propionyladenylate + CoA <=> AMP + Propanoyl-CoA (R00926, EC 6.2.1.1, 6.2.1.17). Catalysed by acetyl-CoA synthetase: acs (B1L02_14035); propionyl-CoA synthetase: prpE (B1L02_07750).
Propionyladenylate <=> Propanoate. ATP + Propanoate <=> Diphosphate + Propionyladenylate (R01354, EC 6.2.1.1, 6.2.1.17). Catalysed by acetyl-CoA synthetase: acs; propionyl-CoA synthetase: prpE.
Propanoyl phosphate <=> Propanoyl-CoA. Propanoyl-CoA + Orthophosphate <=> Propanoyl phosphate + CoA (R00921, EC 2.3.1.8). Catalysed by phosphate acetyltransferase: B1L02_06520.
Thiamin diphosphate + 2-Oxobutanoate => 2-(alpha-Hydroxypropyl)thiamine diphosphate. 2-Oxobutanoate + Thiamin diphosphate <=> 2-(alpha-Hydroxypropyl)thiamine diphosphate + CO2 (R10996, EC 1.2.4.4). Catalysed by 2-oxoisovalerate dehydrogenase E1 component subunit alpha: B1L02_08685; 2-oxoisovalerate dehydrogenase E1 component subunit beta: B1L02_08680.
2-(alpha-Hydroxypropyl)thiamine diphosphate + Enzyme N6-(lipoyl)lysine <=> Enzyme N6-(S-propyldihydrolipoyl)lysine + Thiamin diphosphate (R10997, EC 1.2.4.4). Catalysed by 2-oxoisovalerate dehydrogenase E1 component subunit alpha: B1L02_08685; 2-oxoisovalerate dehydrogenase E1 component subunit beta: B1L02_08680.
Enzyme N6-(S-propyldihydrolipoyl)lysine => Enzyme N6-(dihydrolipoyl)lysine + Propanoyl-CoA. Propanoyl-CoA + Enzyme N6-(dihydrolipoyl)lysine <=> CoA + Enzyme N6-(S-propyldihydrolipoyl)lysine (R10998, EC 2.3.1.168). Catalysed by 2-oxoisovalerate dehydrogenase E2 component (dihydrolipoyl transacylase): B1L02_08675.
Enzyme N6-(dihydrolipoyl)lysine => Enzyme N6-(lipoyl)lysine. Enzyme N6-(dihydrolipoyl)lysine + NAD+ <=> Enzyme N6-(lipoyl)lysine + NADH + H+ (R07618, EC 1.8.1.4). Catalysed by dihydrolipoyl dehydrogenase: lpdA (B1L02_13575), B1L02_21230.
Propanoate <=> Propanoyl phosphate. ATP + Propanoate <=> ADP + Propanoyl phosphate (R01353, EC 2.7.2.1). Catalysed by acetate kinase: B1L02_06525.
Propenoyl-CoA => Propanoyl-CoA. Propanoyl-CoA + NADP+ <=> Propenoyl-CoA + NADPH + H+ (R00919, EC 1.3.1.-). Catalysed by acrylyl-CoA reductase (NADPH): B1L02_12770.
Acetyl-CoA => Malonyl-CoA. ATP + Acetyl-CoA + HCO3- <=> ADP + Orthophosphate + Malonyl-CoA (R00742, EC 6.4.1.2). Catalysed by acetyl-CoA carboxylase, biotin carboxylase subunit: accC (B1L02_15210); acetyl-CoA carboxylase carboxyl transferase subunit alpha: B1L02_05570; acetyl-CoA carboxylase carboxyl transferase subunit beta: B1L02_11345; acetyl-CoA carboxylase biotin carboxyl carrier protein: accB (B1L02_15205).
(S)-Methylmalonate semialdehyde => Propanoyl-CoA. (S)-Methylmalonate semialdehyde + CoA + NAD+ <=> Propanoyl-CoA + CO2 + NADH + H+ (R00935, EC 1.2.1.27). Catalysed by malonate-semialdehyde dehydrogenase (acetylating) / methylmalonate-semialdehyde dehydrogenase: mmsA.
Succinate <=> Succinyl-CoA. ATP + Succinate + CoA <=> ADP + Orthophosphate + Succinyl-CoA (R00405, EC 6.2.1.5). Catalysed by succinyl-CoA synthetase alpha subunit: B1L02_07685; succinyl-CoA synthetase beta subunit: B1L02_07680.
Glycerone phosphate => Methylglyoxal. Glycerone phosphate <=> Methylglyoxal + Orthophosphate (R01016, EC 4.2.3.3). Catalysed by methylglyoxal synthase: B1L02_03780.
Methylglyoxal => Hydroxyacetone. Methylglyoxal + NADPH + H+ <=> Hydroxyacetone + NADP+ (R02528, EC 1.1.1.-). Catalysed by NADP-dependent alcohol dehydrogenase: B1L02_22705.

Modules complete in this genome:
Methylcitrate cycle (M00982)
